# Protein modification > phosphorylation > protein aspartate phosphatase superfamily > FCP phosphatase families > subcluster B phosphatase

Organism: Glycine max
Source: MapMan bin assignment (PLAZA 5.0)

Genes assigned to this bin (6):
LOC100813300, LOC100799803, LOC100798665, LOC100810756, LOC100804307, LOC100786602

Identifier: 18.4.26.1.1
Parent bin: Protein modification > phosphorylation > protein aspartate phosphatase superfamily > FCP phosphatase families
